Glycolate biosynthesis in Ferrovibrio terrae

Class: Organic acid metabolism. Proteins placed by automatic annotation (unreviewed entries).

Sub-pathway: glycolate from 2-phosphoglycolate
Step 1 of 1: phosphoglycolate phosphatase (EC 3.1.3.18). Genes: gph (FNB15_19055, A0A516H628)
  2-phosphoglycolate + H2O = glycolate + phosphate [RHEA:14369]
